pyrimidine deoxyribonucleotides biosynthesis from CTP

Organism: Saccharomyces cerevisiae S288C
Source: YeastCyc 27.5
This pathway was predicted computationally in this organism.

Steps:
1. H2O + CTP => H+ + phosphate + CDP (EC 3.6.1.15; RXN-12195)
   enzyme: nucleoside-triphosphatase, encoded by FAP7 (YDL166C)
2. CDP + a reduced thioredoxin => dCDP + an oxidized thioredoxin + H2O (EC 1.17.4.1; CDPREDUCT-RXN)
   enzyme: CDP reductase, encoded by RNR2 (YJL026W) + RNR4 (YGR180C) + RNR1 (YER070W); evidence: experimental, PMID 10716984
3. dCDP + H2O => dCMP + phosphate + H+ (EC 3.6.1.6; RXN-14187)
   no enzyme is linked to this step in the database
4. H+ + dCMP + H2O => ammonium + dUMP (EC 3.5.4.12; DCMP-DEAMINASE-RXN)
   enzyme: deoxycytidylate deaminase, encoded by DCD1 (YHR144C); cofactors: Zn2+; inhibited by dTTP (allosteric); evidence: experimental, PMID 3023902
5. a 5,10-methylenetetrahydrofolate + dUMP => dTMP + a 7,8-dihydrofolate (EC 2.1.1.45; THYMIDYLATESYN-RXN)
   enzyme: thymidylate synthase, encoded by CDC21 (YOR074C)
6. dTMP + ATP => dTDP + ADP (EC 2.7.4.12, 2.7.4.13, 2.7.4.9; DTMPKI-RXN)
   enzyme: thymidylate kinase, encoded by CDC8 (YJR057W); evidence: experimental, PMID 6088527
7. dTDP + ATP => dTTP + ADP (EC 2.7.4.6; DTDPKIN-RXN)
   enzyme: dTDP kinase, encoded by YNK1 (YKL067W); Km dTDP 170 µM; evidence: experimental, PMID 1659321
8. dCDP + ATP => dCTP + ADP (EC 2.7.4.6; DCDPKIN-RXN)
   enzyme: dCDP kinase, encoded by YNK1 (YKL067W); Km dCDP 500 µM; evidence: experimental, PMID 1659321
   follows step 2

Genes (12): FAP7, RNR2, RNR4, RNR1, DCD1, CDC21, CDC8, YNK1, YND1, TRX3, TRX1, TRX2

Identifier: PWY-7210
Pathway class: Metabolic Clusters; Pyrimidine Nucleotide Salvage
Evidence: computational
